# Selenocompound metabolism - Candidatus Formimonas warabiya
KEGG pathway fwa00450
Organism: Candidatus Formimonas warabiya (Prokaryotes > Bacteria > Clostridia > Formimonas)
Genes are placed on KEGG's reference pathway by orthology. The organism may not use every step.
Class: Metabolism > Metabolism of other amino acids

Reactions:
- Hydrogen selenide => Selenophosphoric acid. ATP + Hydrogen selenide + H2O <=> AMP + Selenophosphoric acid + Orthophosphate (R03595, EC 2.7.9.3). Catalysed by selenide, water dikinase: DCMF_17020.
- L-Seryl-tRNA(Sec) + Selenophosphoric acid => L-Selenocysteinyl-tRNA(Sec). L-Seryl-tRNA(Sec) + Selenophosphoric acid <=> L-Selenocysteinyl-tRNA(Sec) + Orthophosphate (R08219, EC 2.9.1.1). Catalysed by L-seryl-tRNA(Ser) seleniumtransferase: DCMF_17940.
- L-Selenocysteine => L-Selenocystathionine. O-Phosphorylhomoserine + L-Selenocysteine <=> L-Selenocystathionine + Orthophosphate (R04944, EC 2.5.1.48). Catalysed by cystathionine gamma-synthase: DCMF_27535.
- L-Selenocystathionine => Selenohomocysteine. L-Selenocystathionine + H2O <=> Selenohomocysteine + Ammonia + Pyruvate (R04941, EC 4.4.1.13). Catalysed by cysteine-S-conjugate beta-lyase: DCMF_27530.
- Selenohomocysteine => L-Selenomethionine. Selenohomocysteine + 5-Methyltetrahydropteroyltri-L-glutamate <=> L-Selenomethionine + Tetrahydropteroyltri-L-glutamate (R09365, EC 2.1.1.13). Catalysed by 5-methyltetrahydrofolate--homocysteine methyltransferase: DCMF_02220, DCMF_11245, DCMF_14835.
- L-Selenomethionine => Methaneselenol. L-Selenomethionine + H2O <=> Methaneselenol + Ammonia + 2-Oxobutanoate (R04770, EC 4.4.1.11). Catalysed by methionine-gamma-lyase: DCMF_00215.
- L-Selenomethionine => Selenomethionyl-tRNA(Met). ATP + L-Selenomethionine + tRNA(Met) <=> AMP + Diphosphate + Selenomethionyl-tRNA(Met) (R04773, EC 6.1.1.10). Catalysed by methionyl-tRNA synthetase: DCMF_18465.
- L-Selenocysteine => L-Selenocystathionine. O-Succinyl-L-homoserine + L-Selenocysteine <=> L-Selenocystathionine + Succinate (R04946, EC 2.5.1.48). Catalysed by cystathionine gamma-synthase: DCMF_27535.
- Selenate => Selenite. Selenite + H2O + Ferricytochrome c <=> Selenate + Ferrocytochrome c (R07229, EC 1.97.1.9). Catalysed by putative selenate reductase: DCMF_08700.
- Selenite => Hydrogen selenide. Hydrogen selenide + 3 NADP+ + 3 H2O <=> Selenite + 3 NADPH + 5 H+ (R03596, EC 1.8.1.9). Catalysed by thioredoxin reductase (NADPH): DCMF_12950, DCMF_16790, DCMF_22800, DCMF_23370, DCMF_23695, DCMF_23830, DCMF_25615.
- Methylselenic acid => Methaneselenol. 2 NADPH + 2 H+ + Methylselenic acid <=> 2 NADP+ + 2 H2O + Methaneselenol (R09372, EC 1.8.1.9). Catalysed by thioredoxin reductase (NADPH): DCMF_12950, DCMF_16790, DCMF_22800, DCMF_23370, DCMF_23695, DCMF_23830, DCMF_25615.
